A KEGG organism pathway
Organism: Leptospira biflexa serovar Patoc Patoc 1 (Paris) (Prokaryotes > Bacteria > Spirochaetota > Leptospira)
Genes are placed on KEGG's reference pathway by orthology. The organism may not use every step.

Genes:
  LEPBI_I3030: Conserved hypothetical protein [K12340]
  gspD (LEPBI_I1675): General secretory pathway protein D [K02453]
  gspC (LEPBI_I1674): General secretion pathway protein C; putative signal peptide [K02452]
  gspF (LEPBI_I1677): General secretion pathway protein F [K02455]
  gspG (LEPBI_I1678): General secretory pathway protein G [K02456]
  gspH (LEPBI_I1679): General secretion pathway protein H [K02457]
  Putative pilisubunits (LEPBI_I1681): putative signal peptide [K02459]
  gspK (LEPBI_I1682): General secretion pathway protein K; putative signal peptide [K02460]
  ftsA2 (LEPBI_I1683): Cell division protein FtsA [K02461]
  LEPBI_I1684: Conserved hypothetical protein [K02462]
  gspE (LEPBI_I1676): General secretion pathway protein E (Type II traffic warden ATPase) [K02454; EC 7.4.2.8]
  LEPBI_I1401: Protein-export membrane protein SecD [K03072]
  secF (LEPBI_I1402): Protein-export membrane protein SecF; putative signal peptide [K03074]
  secE (LEPBI_I1978): Preprotein translocase SecE subunit [K03073]
  secG (LEPBI_I2083): Protein-export membrane protein SecG (Preprotein translocase band 1 subunit; P12); putative signal peptide [K03075]
  secY (LEPBI_I1945): Preprotein translocase SecY subunit; putative membrane protein [K03076]
  yajC (LEPBI_I1399): Preprotein translocase, YajC subunit [K03210]
  oxaA (LEPBI_I0292): Inner membrane protein OxaA; putative membrane protein [K03217]
  secA (LEPBI_I2859): Preprotein translocase SecA subunit [K03070; EC 7.4.2.8]
  tatA (LEPBI_I0974): Sec-independent protein secretion pathway component TatA/E [K03116]
  tatC (LEPBI_I0973): Sec-independent protein translocase protein TatC; putative membrane protein [K03118]

The pathway described above: Bacterial secretion system - Leptospira biflexa serovar Patoc Patoc 1 (Paris)
KEGG pathway lbi03070
Class: Environmental Information Processing > Membrane transport

Gram-negative bacteria secrete a wide range of proteins whose functions include biogenesis of organelles, such as pilli and flagella, nutrient acquisition, virulence, and efflux of drugs and other toxins. Six distinct secretion systems have been shown to mediate protein export through the inner and outer membranes of Gram-negative bacteria. These pathways are highly conserved throughout the Gram-negative bacterial species. In Gram-positive bacteria, secreted proteins are commonly translocated across the single membrane by the Sec pathway or the two-arginine (Tat) pathway.
